# Taurine and hypotaurine metabolism - Corynebacterium rouxii
KEGG pathway crf00430
Organism: Corynebacterium rouxii (Prokaryotes > Bacteria > Actinomycetota > Corynebacterium)
Projected from a reference pathway through KEGG orthologs, so not all of it need apply to this organism.
Only part of this genome's gene assignments is listed here.
Class: Metabolism > Metabolism of other amino acids

[Phosphate acetyltransferase-acetate kinase pathway, acetyl-CoA => acetate (module M00579, complete in this genome)]
1) Acetyl-CoA <=> Acetyl phosphate. Acetyl-CoA + Orthophosphate <=> CoA + Acetyl phosphate (R00230, EC 2.3.1.8). Catalysed by phosphate acetyltransferase: FRC0190_02089.
2) Acetyl phosphate <=> Acetate. ATP + Acetate <=> ADP + Acetyl phosphate (R00315, EC 2.7.2.1). Catalysed by acetate kinase: FRC0190_02088.

[Modules complete in this genome]
- Phosphate acetyltransferase-acetate kinase pathway, acetyl-CoA => acetate (M00579)
